Secologanin and strictosidine biosynthesis

Organism: Rosa chinensis
Source: Plant Reactome R-RCH-1119438; GO: terpenoid biosynthetic process (GO:0016114)

Inferred computationally, by protein orthology, from the curated rice pathway; names of forms and residue numbers follow that pathway's proteins.

Parent pathway: Secondary metabolism

Steps in order:

Step 1: Aromatic-L-amino-acid decarboxylase
Inputs: L-Trp
Outputs: CO2 + tryptamine
Location: cytosol
Enzyme or catalyst: Tryptophan decarboxylase, aromatic-L-amino-acid decarboxylase activity (EC 4.1.1.28)
Where:
  L-Trp = L-tryptophan zwitterion
  Tryptophan decarboxylase = any of Homologues of Tryptophan decarboxylase (LOC_OS05G43510.1), LOC112173098
  Homologues of Tryptophan decarboxylase (LOC_OS05G43510.1) = any of LOC112168244, LOC112203105, LOC112168752, LOC112181755
Leads to: step 2
Leads on, in another pathway, to: tryptamine+H2O+O2->ammonia+indole acetaldehyde+H2O2 (in IAA biosynthesis I); tryptamine+O2+NADPH->N-hydroxyl-tryptamine+H2O+NADP+ (in IAA biosynthesis I)

Step 2: Strictosidine synthase
Inputs: tryptamine + secologanin
Outputs: strictosidine + H2O
Location: cytosol
Enzyme or catalyst: strictosidine synthase, strictosidine synthase activity (EC 3.5.99.13)
Where:
  strictosidine = 3alpha(S)-strictosidine
  strictosidine synthase = any of Homologues of strictosidine synthase (LOC_OS10G39710.1), LOC112165922, LOC112169601, LOC112187370
  Homologues of strictosidine synthase (LOC_OS10G39710.1) = any of LOC112190111, RchiOBHm_Chr3g0492531, LOC112191559, RchiOBHm_Chr3g0492521, LOC112189083

Members (13): LOC112165922, LOC112168244, LOC112168752, LOC112169601, LOC112173098, LOC112181755, LOC112187370, LOC112189083, LOC112190111, LOC112191559, LOC112203105, RchiOBHm_Chr3g0492521, RchiOBHm_Chr3g0492531